Organism: Solanum lycopersicum

Receptors in cell-cell communication lists:
- D3TI69: listed by PlantPhoneDB; from orthologs
- GPA1 (Guanine nucleotide-binding protein alpha-1 subunit): listed by PlantPhoneDB; from orthologs
- K4B3G9: listed by PlantPhoneDB; from orthologs
- K4C709: listed by PlantPhoneDB; from orthologs
- K4CAK8: listed by PlantPhoneDB; from orthologs
- K4CKR2: listed by PlantPhoneDB; from orthologs
- K4CTZ5: listed by PlantPhoneDB; from orthologs
- K4D5E1: listed by PlantPhoneDB; from orthologs
- K4DFH6: listed by PlantPhoneDB; from orthologs
- LOC101262795: listed by PlantPhoneDB; from orthologs
- ht2: listed by PlantPhoneDB; from orthologs

Ligand: K4AZR4